Crown root development

Organism: Oryza glumaepatula
Source: Plant Reactome R-OGU-9030680

Inferred computationally, by protein orthology, from the curated rice pathway; names of forms and residue numbers follow that pathway's proteins.

Part of: Root structure development

Steps (the source gives no order; links and order are inferred where one step's product is used by another):

(1) Expression of CRL6
Outputs: OGLUM07G14780
Compartment: nucleoplasm
Next: step 2

(2) Expression of IAA6
Outputs: OGLUM01G34510
Compartment: nucleoplasm
Activated by: OGLUM07G14780

(3) Expression of FSM
Outputs: OGLUM01G44540
Compartment: nucleoplasm

Members (3): OGLUM01G34510, OGLUM01G44540, OGLUM07G14780